Pathway: Folate transport and metabolism - Apilactobacillus bombintestini
KEGG pathway abom04981
Organism: Apilactobacillus bombintestini (Prokaryotes > Bacteria > Bacilli > Apilactobacillus)
Genes are placed on KEGG's reference pathway by orthology. The organism may not use every step.
Class: Organismal Systems > Digestive system

Genes:
* D7I45_03395: 5-formyltetrahydrofolate cyclo-ligase [K01934; EC 6.3.3.2]
* D7I45_03280: dihydrofolate reductase [K00287; EC 1.5.1.3]
* D7I45_04675: serine hydroxymethyltransferase [K00600; EC 2.1.2.1]
* D7I45_06025: serine hydroxymethyltransferase [K00600; EC 2.1.2.1]
* D7I45_03275: thymidylate synthase [K00560; EC 2.1.1.45]
